Exchange and demand reactions in Rathayibacter sp. Leaf296
Subsystem of Rathayibacter_sp__Leaf296_SEED_model (roschlec/phdproject), a genome-scale metabolic model of Rathayibacter sp. Leaf296. It holds 104 reactions.

Boundary reactions, extracellular_0, both ways: H+; Nitrite; L-methionine R-oxide; Pb; L-alanylglycine; ala-L-Thr-L; PPi; ala-L-glu-L; Salicin; Cd2+; LACT; GLUM; D-Fructose; Glycerol-3-phosphate; H2O; Cu2+; L-Leucine; D-Mannitol; Cys-Gly; NH3; L-Arginine; Ornithine; Ni2+; hexanesulfonate; Maltose; Glycerol; Gly-Met; Phosphate; L-Methionine; Zn2+; fe3; ala-L-asp-L; D-Glucose; Sucrose; ethanesulfonate; Dulcose; Taurine; Gly-Phe; Spermidine; D-Methionine; N-Acetyl-D-glucosamine; Gly-Cys; Ursin; Putrescine; Gly-Gln; Allantoin; L-Arabinose; Amylotriose; Sorbitol; Cytosine; Mg; K+; D-Mannose; Thiamin; Thyminose; Arsenate; Isethionate; butanesulfonate; BET; Gly-Tyr; L-Proline; Na+; Mn2+; Co2+; L-Methionine S-oxide; Hg2+; Ala-Leu; L-Cysteate; gly-asp-L; Nitrate; MOPS; TRHL; D-Ribose; Sulfoacetate; gly-pro-L; Sulfate; Maltohexaose; Gly-Leu; L-Isoleucine; BIOT; O2; Choline; gly-glu-L; methanesulfonate; Ala-Gln; Uracil; Arsenite; L-Glutamine; met-L-ala-L; L-Valine; gly-asn-L; Ala-His; CELB; L-Lysine; L-Inositol; CO2; ocdca; Cl-; Menaquinone 7; Ca2+.

Boundary reactions, cytosol_0, both ways: 4-5-dihydroxy-2-3-pentanedione; S-Adenosyl-4-methylthio-2-oxobutanoate; glycogen(n-1); Biomass.